Organism: Agromyces hippuratus. Proteins placed by automatic annotation (unreviewed entries).

Member: phenylacetate--CoA ligase (EC 6.2.1.30). Genes: BJY17_002021 (A0A852X1H5)
  2-phenylacetate + ATP + CoA = phenylacetyl-CoA + AMP + diphosphate [RHEA:20956]

Pathway: phenylacetate degradation (aromatic compound metabolism) in Agromyces hippuratus.
